223184.29 (emmamglass/ProbioticsAndWomensHealth): Glycolysis / Gluconeogenesis
Organism: Kocuria marina
28 reactions and 65 genes.
The model file names no subsystems; reactions are grouped by the subsystem or pathway that their identifiers have in BiGG, VMH, KEGG or MetaCyc, so a group may be only a fragment of its pathway.
Gene identifiers with a prefix, such as kod:HBK84_07575, appear to be sequence matches in KEGG and can belong to other species.

1. Enzyme N6-(Dihydrolipoyl)Lysine:Nad+ Oxidoreductase; Dihydrolipoyl Dehydrogenase, EC 1.8.1.4
   Dihydrolipoamide-E + NAD <=> Enzyme N6-(lipoyl)lysine + NADH + H+  (cytosol)
   Genes: kod:HBK84_07575 or keb:GXN75_02800 or mac:MA_1652 or cthm:CFE_2278

2. ALCOHOL-DEHYDROG-RXN, EC 1.1.1.1, 1.1.1.71
   Ethanol + NAD <=> NADH + H+ + Acetaldehyde  (cytosol)
   Genes: hal:VNG_2617G or mdx:BTO20_12475 or msm:MSMEG_6616 or paus:NCTC13651_01146 or ncl:C5F47_08205 or kod:HBK84_01455 or kod:HBK84_06505 or lft:FG051_08250

3. Aldehyde Dehydrogenase, Putative (Aldh), EC 1.2.1.3, 1.2.1.5
   Acetaldehyde + H2O + NAD <=> NADH + Acetate + 2 H+  (cytosol)
   Genes: sld:T261_0279 or bme:BMEII0141

4. Acetyl-Coa Synthetase, EC 6.2.1.1
   ATP + CoA + Acetate => PPi + AMP + Acetyl-CoA + H+  (cytosol)
   Genes: mlu:Mlut_02890 or lok:Loa_02491 or azz:DEW08_02685 or kod:HBK84_01410 or kod:HBK84_01025 or kod:HBK84_02445 or mrb:Mrub_1301

5. DIHYDLIPACETRANS-RXN, EC 2.3.1.12
   Acetyl-CoA + Dihydrolipoamide <=> CoA + S-Acetyldihydrolipoamide  (cytosol)
   Genes: kod:HBK84_11495 or bri:FDF13_04385 or kii:KocCE7_01590

6. 2-(alpha-Hydroxyethyl)thiamine diphosphate:lipoamide, EC 1.2.4.1
   Lipoamide + 2-Hydroxyethyl-ThPP <=> TPP + S-Acetyldihydrolipoamide  (cytosol)
   Genes: kod:HBK84_11490 or blin:BLSMQ_3683 or kii:KocCE7_11540 or kii:KocCE7_05440 or kii:KocCE7_01580 or kod:HBK84_01830 or blut:EW640_09975 or bri:FDF13_04375

7. pyruvate dehydrogenase E1 component alpha subunit, EC 1.2.4.1, 2.2.1.6, 4.1.1.1
   Pyruvate + TPP + H+ => CO2 + 2-Hydroxyethyl-ThPP  (cytosol)
   Genes: kod:HBK84_11490 or kii:KocCE7_05100 or kii:KocCE7_00105 or fri:FraEuI1c_3822 or krh:KRH_19450 or blin:BLSMQ_3683 or kii:KocCE7_11540 or kii:KocCE7_05440 or kii:KocCE7_05095 or kii:KocCE7_01580 or kod:HBK84_01830 or blut:EW640_09975 or bri:FDF13_04375

8. Acetate--Coa Ligase (Adp-Forming), EC 6.2.1.13
   ATP + CoA + Acetate <=> ADP + Phosphate + Acetyl-CoA  (cytosol)
   Genes: mez:Mtc_1391

9. Aldehyde Dehydrogenase, Putative / Antiquitin, Putative, EC 1.2.1.3, 1.2.1.4, 1.2.1.5
   H2O + NADP + Acetaldehyde <=> NADPH + Acetate + 2 H+  (cytosol)
   Genes: kii:KocCE7_09105

10. Phosphoglucomutase, EC 5.4.2.2, 5.4.2.5
   Glucose-1-phosphate <=> D-glucose-6-phosphate  (cytosol)
   Genes: kod:HBK84_10445 or scou:SCORR_v1c07590

11. Glucose-6-Phosphate Isomerase, EC 5.1.3.15, 5.3.1.9
   D-glucose-6-phosphate <=> beta-D-Glucose 6-phosphate  (cytosol)
   Genes: bcw:Q7M_741 or kii:KocCE7_06245 or kod:HBK84_02170

12. Glucose-6-Phosphate Isomerase, EC 5.3.1.9
   beta-D-Glucose 6-phosphate <=> D-fructose-6-phosphate  (cytosol)
   Genes: bcw:Q7M_741 or kii:KocCE7_06245

13. Glucokinase, EC 2.7.1.1, 2.7.1.2
   beta-D-Glucose + ATP <=> ADP + H+ + beta-D-Glucose 6-phosphate  (cytosol)
   Genes: art:Arth_0580

14. 2-Phospho-D-glycerate 2,3-phosphomutase, EC 5.4.2.1, 5.4.2.11, 5.4.2.12
   3-Phosphoglycerate <=> 2-Phospho-D-glycerate  (cytosol)
   Genes: agy:ATC03_10035 or mich:FJK98_31430 or kod:HBK84_10010 or mph:MLP_17010

15. 14-3-2-protein, EC 4.2.1.11
   2-Phospho-D-glycerate <=> Phosphoenolpyruvate + H2O  (cytosol)
   Genes: pfla:Pflav_081640 or kii:KocCE7_09535

16. Gtp:Oxaloacetate Carboxy-Lyase (Adding Gtp;Phosphoenolpyruvate-Forming), EC 4.1.1.32
   Oxaloacetate + GTP <=> CO2 + GDP + Phosphoenolpyruvate  (cytosol)
   Genes: kod:HBK84_01755 or tbz:BK011_03200

17. ATP:pyruvate 2-O-phosphotransferase, EC 2.7.1.40
   ADP + Phosphoenolpyruvate + H+ <=> ATP + Pyruvate  (cytosol)
   Genes: kod:HBK84_06245 or krs:EQG70_04210

18. (S)-Lactate:NAD+ oxidoreductase, EC 1.1.1.27
   NAD + L-Lactate <=> NADH + Pyruvate + H+  (cytosol)
   Genes: krh:KRH_05010

19. Itp:Oxaloacetate Carboxy-Lyase (Adding Itp; Phosphoenolpyruvate-Forming), EC 4.1.1.32
   Oxaloacetate + ITP => CO2 + Phosphoenolpyruvate + IDP  (cytosol)
   Genes: kod:HBK84_01755 or tbz:BK011_03200

20. Alpha-D-Glucose-1-Phosphate Phosphohydrolase, EC 3.1.3.10
   H2O + Glucose-1-phosphate => Phosphate + ALPHA-D-GLUCOSE  (cytosol)
   Genes: brz:CFK38_08950

21. ATP:alpha-D-glucose 6-phosphotransferase, EC 2.7.1.1, 2.7.1.2
   ATP + ALPHA-D-GLUCOSE <=> ADP + H+ + 6-O-phosphonato-alpha-D-glucopyranose  (cytosol)
   Genes: art:Arth_0580

22. RXN-6182, EC 5.3.1.9
   6-O-phosphonato-alpha-D-glucopyranose <=> 6-O-phosphonato-beta-D-fructofuranose  (cytosol)
   Genes: bcw:Q7M_741 or kii:KocCE7_06245

23. D-fructose 1,6-diphosphatase, EC 3.1.3.11
   H2O + 1,6-di-O-phosphonato-beta-D-fructofuranose <=> Phosphate + 6-O-phosphonato-beta-D-fructofuranose  (cytosol)
   Genes: kii:KocCE7_09365

24. 6-phosphofructokinase, EC 2.7.1.11
   ATP + 6-O-phosphonato-beta-D-fructofuranose <=> ADP + H+ + 1,6-di-O-phosphonato-beta-D-fructofuranose  (cytosol)
   Genes: kii:KocCE7_02955

25. 1,6-Diphosphofructose aldolase, EC 4.1.2.13
   1,6-di-O-phosphonato-beta-D-fructofuranose <=> Glycerone-phosphate + Glyceraldehyde3-phosphate  (cytosol)
   Genes: kii:KocCE7_00835

26. Triosephosphate Isomerase, EC 5.3.1.1
   Glyceraldehyde3-phosphate <=> Glycerone-phosphate  (cytosol)
   Genes: kii:KocCE7_06220 or csu:CSUB_C1425

27. 3-phosphoglyceraldehyde dehydrogenase, EC 1.2.1.12, 1.2.1.59
   Glyceraldehyde3-phosphate + NAD + Phosphate <=> 1,3-Bisphospho-D-glycerate + NADH + H+  (cytosol)
   Genes: kii:KocCE7_06210 or kod:HBK84_10530

28. 3-PGK, EC 2.7.2.3
   ATP + 3-Phosphoglycerate <=> ADP + 1,3-Bisphospho-D-glycerate  (cytosol)
   Genes: kod:HBK84_06380

Genes: kod:HBK84_11490, kii:KocCE7_05100, kii:KocCE7_00105, fri:FraEuI1c_3822, krh:KRH_19450, blin:BLSMQ_3683, kii:KocCE7_11540, kii:KocCE7_05440, kii:KocCE7_05095, kii:KocCE7_01580, kod:HBK84_01830, blut:EW640_09975, bri:FDF13_04375, kii:KocCE7_06210, kod:HBK84_10530, kod:HBK84_07575, keb:GXN75_02800, mac:MA_1652, cthm:CFE_2278, kod:HBK84_11495, bri:FDF13_04385, kii:KocCE7_01590, sld:T261_0279, bme:BMEII0141, bcw:Q7M_741, kii:KocCE7_06245, kod:HBK84_02170, hal:VNG_2617G, mdx:BTO20_12475, msm:MSMEG_6616, paus:NCTC13651_01146, ncl:C5F47_08205, kod:HBK84_01455, kod:HBK84_06505, lft:FG051_08250, pfla:Pflav_081640, kii:KocCE7_09535, kod:HBK84_10445, scou:SCORR_v1c07590, agy:ATC03_10035, mich:FJK98_31430, kod:HBK84_10010, mph:MLP_17010, kod:HBK84_01755, tbz:BK011_03200, art:Arth_0580, kii:KocCE7_00835, kii:KocCE7_09365, brz:CFK38_08950, mlu:Mlut_02890, lok:Loa_02491, azz:DEW08_02685, kod:HBK84_01410, kod:HBK84_01025, kod:HBK84_02445, mrb:Mrub_1301, kii:KocCE7_06220, csu:CSUB_C1425, mez:Mtc_1391, kod:HBK84_06245, krs:EQG70_04210, kii:KocCE7_02955, kod:HBK84_06380, krh:KRH_05010, kii:KocCE7_09105